MapMan bin: Carbohydrate metabolism > mannose metabolism > phosphomannose isomerase (PMI)
Species: Marchantia polymorpha
Database: MapMan bin assignment (MapMan store resource 538)
Identifier: 3.6.1
Parent bin: Carbohydrate metabolism > mannose metabolism

Genes assigned to this bin (1):
- mapoly0082s0088
